Organism: Enhygromyxa salina. Proteins placed by automatic annotation (unreviewed entries).

Other members. Genes: ENSA5_61640 (A0A2S9XD87)

Pathway: methylamine degradation (one-carbon metabolism) in Enhygromyxa salina.
